# Valine, leucine and isoleucine degradation - Rhodococcus sp. 008
KEGG pathway rhod00280
Organism: Rhodococcus sp. 008 (Prokaryotes > Bacteria > Actinomycetota > Rhodococcus)
Genes are placed on KEGG's reference pathway by orthology. The organism may not use every step.
Class: Metabolism > Amino acid metabolism

Propanoyl-CoA metabolism, propanoyl-CoA => succinyl-CoA (module M00741, complete in this genome):
1) Propanoyl-CoA => (S)-Methylmalonyl-CoA. ATP + Propanoyl-CoA + HCO3- <=> ADP + Orthophosphate + (S)-Methylmalonyl-CoA (R01859, EC 6.4.1.3). Catalysed by acetyl-CoA/propionyl-CoA/long-chain acyl-CoA carboxylase, biotin carboxylase, biotin carboxyl carrier protein: AOT96_16575, AOT96_20970; acetyl-CoA/propionyl-CoA carboxylase carboxyl transferase subunit: AOT96_28430; propionyl-CoA/long-chain acyl-CoA carboxylase carboxyl transferase subunit: AOT96_21020.
2) (S)-Methylmalonyl-CoA <=> (R)-Methylmalonyl-CoA. (R)-Methylmalonyl-CoA <=> (S)-Methylmalonyl-CoA (R02765, EC 5.1.99.1). Catalysed by methylmalonyl-CoA/ethylmalonyl-CoA epimerase: AOT96_29940, AOT96_31935.
3) (R)-Methylmalonyl-CoA <=> Succinyl-CoA (R00833, EC 5.4.99.2). Catalysed by methylmalonyl-CoA mutase: AOT96_25605, AOT96_25610.

Leucine degradation, leucine => acetoacetate + acetyl-CoA (module M00036, partly present):
1) L-Leucine <=> 4-Methyl-2-oxopentanoate. L-Leucine + 2-Oxoglutarate <=> 4-Methyl-2-oxopentanoate + L-Glutamate (R01090, EC 2.6.1.42). Catalysed by branched-chain amino acid aminotransferase: AOT96_28050.
2) 4-Methyl-2-oxopentanoate + Enzyme N6-(lipoyl)lysine => [Dihydrolipoyllysine-residue (2-methylpropanoyl)transferase] S-(3-methylbutanoyl)dihydrolipoyllysine. 4-Methyl-2-oxopentanoate + Thiamin diphosphate <=> 3-Methyl-1-hydroxybutyl-ThPP + CO2 (R07601, EC 1.2.4.4). Catalysed by 2-oxoisovalerate dehydrogenase E1 component subunit alpha: AOT96_00160, AOT96_10150; 2-oxoisovalerate dehydrogenase E1 component subunit beta: AOT96_00165, AOT96_10145; 2-oxoisovalerate dehydrogenase E1 component: AOT96_11035. Then: 3-Methyl-1-hydroxybutyl-ThPP + Enzyme N6-(lipoyl)lysine <=> [Dihydrolipoyllysine-residue (2-methylpropanoyl)transferase] S-(3-methylbutanoyl)dihydrolipoyllysine + Thiamin diphosphate (R07602, EC 1.2.4.4). Catalysed by 2-oxoisovalerate dehydrogenase E1 component subunit alpha: AOT96_00160, AOT96_10150; 2-oxoisovalerate dehydrogenase E1 component subunit beta: AOT96_00165, AOT96_10145; 2-oxoisovalerate dehydrogenase E1 component: AOT96_11035.
3) [Dihydrolipoyllysine-residue (2-methylpropanoyl)transferase] S-(3-methylbutanoyl)dihydrolipoyllysine => 3-Methylbutanoyl-CoA + Enzyme N6-(dihydrolipoyl)lysine. 3-Methylbutanoyl-CoA + Enzyme N6-(dihydrolipoyl)lysine <=> CoA + [Dihydrolipoyllysine-residue (2-methylpropanoyl)transferase] S-(3-methylbutanoyl)dihydrolipoyllysine (R04097, EC 2.3.1.168). Catalysed by 2-oxoisovalerate dehydrogenase E2 component (dihydrolipoyl transacylase): AOT96_00170, AOT96_10140.
4) Enzyme N6-(dihydrolipoyl)lysine => Enzyme N6-(lipoyl)lysine. Enzyme N6-(dihydrolipoyl)lysine + NAD+ <=> Enzyme N6-(lipoyl)lysine + NADH + H+ (R07618, EC 1.8.1.4). Catalysed by dihydrolipoyl dehydrogenase: AOT96_03160, AOT96_05195, AOT96_10135, AOT96_11045, AOT96_18180.
5) From the product of step 3: 3-Methylbutanoyl-CoA => 3-Methylcrotonyl-CoA. 3-Methylbutanoyl-CoA + FAD <=> 3-Methylcrotonyl-CoA + FADH2 (R04095, EC 1.3.8.4, 1.3.8.7). Catalysed by acyl-CoA dehydrogenase: AOT96_01720, AOT96_03475, AOT96_04695, AOT96_05155, AOT96_06235, AOT96_07635, AOT96_11625, AOT96_12810, AOT96_19245, AOT96_21575, AOT96_23455, AOT96_29610, AOT96_31785, AOT96_32060, AOT96_33470, AOT96_33655, AOT96_33945; isovaleryl-CoA dehydrogenase: AOT96_20875.
6) 3-Methylcrotonyl-CoA => 3-Methylglutaconyl-CoA. ATP + 3-Methylcrotonyl-CoA + HCO3- <=> ADP + Orthophosphate + 3-Methylglutaconyl-CoA (R04138, EC 6.4.1.4). Catalysed by 3-methylcrotonyl-CoA carboxylase alpha subunit: AOT96_19630; 3-methylcrotonyl-CoA carboxylase beta subunit: AOT96_16580, AOT96_19625.
7) 3-Methylglutaconyl-CoA <=> (S)-3-Hydroxy-3-methylglutaryl-CoA. Reaction R02085. No gene is listed for this step.
8) (S)-3-Hydroxy-3-methylglutaryl-CoA => Acetoacetate. (S)-3-Hydroxy-3-methylglutaryl-CoA <=> Acetyl-CoA + Acetoacetate (R01360, EC 4.1.3.4). Catalysed by hydroxymethylglutaryl-CoA lyase: AOT96_12835, AOT96_27485, AOT96_31805.

Further reactions:
  3-Methyl-2-oxobutanoic acid + Thiamin diphosphate => 2-Methyl-1-hydroxypropyl-ThPP. 3-Methyl-2-oxobutanoic acid + Thiamin diphosphate <=> 2-Methyl-1-hydroxypropyl-ThPP + CO2 (R07599, EC 1.2.4.4). Catalysed by 2-oxoisovalerate dehydrogenase E1 component subunit alpha: AOT96_00160, AOT96_10150; 2-oxoisovalerate dehydrogenase E1 component subunit beta: AOT96_00165, AOT96_10145; 2-oxoisovalerate dehydrogenase E1 component: AOT96_11035.
  2-Methyl-1-hydroxypropyl-ThPP + Enzyme N6-(lipoyl)lysine <=> [Dihydrolipoyllysine-residue (2-methylpropanoyl)transferase] S-(2-methylpropanoyl)dihydrolipoyllysine + Thiamin diphosphate (R07600, EC 1.2.4.4). Catalysed by 2-oxoisovalerate dehydrogenase E1 component subunit alpha: AOT96_00160, AOT96_10150; 2-oxoisovalerate dehydrogenase E1 component subunit beta: AOT96_00165, AOT96_10145; 2-oxoisovalerate dehydrogenase E1 component: AOT96_11035.
  (S)-3-Methyl-2-oxopentanoic acid + Thiamin diphosphate => 2-Methyl-1-hydroxybutyl-ThPP. (S)-3-Methyl-2-oxopentanoic acid + Thiamin diphosphate <=> 2-Methyl-1-hydroxybutyl-ThPP + CO2 (R07603, EC 1.2.4.4). Catalysed by 2-oxoisovalerate dehydrogenase E1 component subunit alpha: AOT96_00160, AOT96_10150; 2-oxoisovalerate dehydrogenase E1 component subunit beta: AOT96_00165, AOT96_10145; 2-oxoisovalerate dehydrogenase E1 component: AOT96_11035.
  Enzyme N6-(lipoyl)lysine + 2-Methyl-1-hydroxybutyl-ThPP => [Dihydrolipoyllysine-residue (2-methylpropanoyl)transferase] S-(2-methylbutanoyl)dihydrolipoyllysine + Thiamin diphosphate. 2-Methyl-1-hydroxybutyl-ThPP + Enzyme N6-(lipoyl)lysine <=> [Dihydrolipoyllysine-residue (2-methylpropanoyl)transferase] S-(2-methylbutanoyl)dihydrolipoyllysine + Thiamin diphosphate (R07604, EC 1.2.4.4). Catalysed by 2-oxoisovalerate dehydrogenase E1 component subunit alpha: AOT96_00160, AOT96_10150; 2-oxoisovalerate dehydrogenase E1 component subunit beta: AOT96_00165, AOT96_10145; 2-oxoisovalerate dehydrogenase E1 component: AOT96_11035.
  [Dihydrolipoyllysine-residue (2-methylpropanoyl)transferase] S-(2-methylbutanoyl)dihydrolipoyllysine => (S)-2-Methylbutanoyl-CoA + Enzyme N6-(dihydrolipoyl)lysine. (S)-2-Methylbutanoyl-CoA + Enzyme N6-(dihydrolipoyl)lysine <=> CoA + [Dihydrolipoyllysine-residue (2-methylpropanoyl)transferase] S-(2-methylbutanoyl)dihydrolipoyllysine (R03174, EC 2.3.1.168). Catalysed by 2-oxoisovalerate dehydrogenase E2 component (dihydrolipoyl transacylase): AOT96_00170, AOT96_10140.
  (S)-2-Methylbutanoyl-CoA => 2-Methylbut-2-enoyl-CoA. (S)-2-Methylbutanoyl-CoA + Acceptor <=> 2-Methylbut-2-enoyl-CoA + Reduced acceptor (R03172, EC 1.3.8.5, 1.3.8.7). Catalysed by acyl-CoA dehydrogenase: AOT96_01720, AOT96_03475, AOT96_04695, AOT96_05155, AOT96_06235, AOT96_07635, AOT96_11625, AOT96_12810, AOT96_19245, AOT96_21575, AOT96_23455, AOT96_29610, AOT96_31785, AOT96_32060, AOT96_33470, AOT96_33655, AOT96_33945; short-chain 2-methylacyl-CoA dehydrogenase: AOT96_19635.
  2-Methylbut-2-enoyl-CoA => (2S,3S)-3-Hydroxy-2-methylbutanoyl-CoA. (2S,3S)-3-Hydroxy-2-methylbutanoyl-CoA <=> 2-Methylbut-2-enoyl-CoA + H2O (R04204, EC 4.2.1.17). Catalysed by enoyl-CoA hydratase: AOT96_22550, AOT96_30235; 3-hydroxyacyl-CoA dehydrogenase / enoyl-CoA hydratase / 3-hydroxybutyryl-CoA epimerase: AOT96_12625.
  (2S,3S)-3-Hydroxy-2-methylbutanoyl-CoA <=> 2-Methylacetoacetyl-CoA. (2S,3S)-3-Hydroxy-2-methylbutanoyl-CoA + NAD+ <=> 2-Methylacetoacetyl-CoA + NADH + H+ (R04203, EC 1.1.1.35). Catalysed by 3-hydroxyacyl-CoA dehydrogenase / enoyl-CoA hydratase / 3-hydroxybutyryl-CoA epimerase: AOT96_12625.
  2-Methylacetoacetyl-CoA => Propanoyl-CoA + Acetyl-CoA. Propanoyl-CoA + Acetyl-CoA <=> CoA + 2-Methylacetoacetyl-CoA (R00927, EC 2.3.1.16). Catalysed by acetyl-CoA acyltransferase: AOT96_05510, AOT96_05520, AOT96_06000, AOT96_07600, AOT96_08365, AOT96_10660, AOT96_11300, AOT96_14830, AOT96_15005, AOT96_17605, AOT96_24535, AOT96_30840, AOT96_33330, AOT96_33930, AOT96_33960.
  Acetyl-CoA <=> Acetoacetyl-CoA. 2 Acetyl-CoA <=> CoA + Acetoacetyl-CoA (R00238, EC 2.3.1.16, 2.3.1.9). Catalysed by acetyl-CoA C-acetyltransferase: AOT96_05520, AOT96_07600, AOT96_14830, AOT96_15005, AOT96_33330, AOT96_33960, AOT96_01500, AOT96_01945, AOT96_02680, AOT96_02685, AOT96_05955, AOT96_06070, AOT96_06575, AOT96_08620, AOT96_11620, AOT96_12620, AOT96_12720, AOT96_15030, AOT96_15930, AOT96_16415, AOT96_29935, AOT96_30825, AOT96_31975, AOT96_33415; acetyl-CoA acyltransferase: AOT96_05510, AOT96_05520, AOT96_06000, AOT96_07600, AOT96_08365, AOT96_10660, AOT96_11300, AOT96_14830, AOT96_15005, AOT96_17605, AOT96_24535, AOT96_30840, AOT96_33330, AOT96_33930, AOT96_33960.
  Acetyl-CoA + Acetoacetyl-CoA => (S)-3-Hydroxy-3-methylglutaryl-CoA. (S)-3-Hydroxy-3-methylglutaryl-CoA + CoA <=> Acetyl-CoA + H2O + Acetoacetyl-CoA (R01978, EC 2.3.3.10). Catalysed by hydroxymethylglutaryl-CoA synthase: AOT96_33410.
  [Dihydrolipoyllysine-residue (2-methylpropanoyl)transferase] S-(2-methylpropanoyl)dihydrolipoyllysine => 2-Methylpropanoyl-CoA + Enzyme N6-(dihydrolipoyl)lysine. 2-Methylpropanoyl-CoA + Enzyme N6-(dihydrolipoyl)lysine <=> CoA + [Dihydrolipoyllysine-residue (2-methylpropanoyl)transferase] S-(2-methylpropanoyl)dihydrolipoyllysine (R02662, EC 2.3.1.168). Catalysed by 2-oxoisovalerate dehydrogenase E2 component (dihydrolipoyl transacylase): AOT96_00170, AOT96_10140.
  2-Methylpropanoyl-CoA => 2-Methylprop-2-enoyl-CoA. 2-Methylpropanoyl-CoA + Acceptor <=> 2-Methylprop-2-enoyl-CoA + Reduced acceptor (R02661, EC 1.3.8.5, 1.3.8.7). Catalysed by acyl-CoA dehydrogenase: AOT96_01720, AOT96_03475, AOT96_04695, AOT96_05155, AOT96_06235, AOT96_07635, AOT96_11625, AOT96_12810, AOT96_19245, AOT96_21575, AOT96_23455, AOT96_29610, AOT96_31785, AOT96_32060, AOT96_33470, AOT96_33655, AOT96_33945; short-chain 2-methylacyl-CoA dehydrogenase: AOT96_19635.
  2-Methylprop-2-enoyl-CoA => (S)-3-Hydroxyisobutyryl-CoA. 2-Methylprop-2-enoyl-CoA + H2O <=> (S)-3-Hydroxyisobutyryl-CoA (R04224, EC 4.2.1.17). Catalysed by enoyl-CoA hydratase: AOT96_22550, AOT96_30235; 3-hydroxyacyl-CoA dehydrogenase / enoyl-CoA hydratase / 3-hydroxybutyryl-CoA epimerase: AOT96_12625.
  (S)-3-Hydroxyisobutyrate <=> (S)-Methylmalonate semialdehyde. (S)-3-Hydroxyisobutyrate + NAD+ <=> (S)-Methylmalonate semialdehyde + NADH + H+ (R05066, EC 1.1.1.31). Catalysed by 3-hydroxyisobutyrate dehydrogenase: AOT96_30240.
  (S)-Methylmalonate semialdehyde => Methylmalonate. (S)-Methylmalonate semialdehyde + NAD+ + H2O <=> Methylmalonate + NADH + H+ (R03869, EC 1.2.1.3). Catalysed by aldehyde dehydrogenase (NAD+): AOT96_08940, AOT96_13315, AOT96_15845, AOT96_27020, AOT96_30700, AOT96_31855, AOT96_32115.
  3-Methylcrotonyl-CoA <=> 3-Hydroxyisovaleryl-CoA. 3-Hydroxyisovaleryl-CoA <=> 3-Methylcrotonyl-CoA + H2O (R04137, EC 4.2.1.17). Catalysed by enoyl-CoA hydratase: AOT96_22550, AOT96_30235; 3-hydroxyacyl-CoA dehydrogenase / enoyl-CoA hydratase / 3-hydroxybutyryl-CoA epimerase: AOT96_12625.
  Acetoacetate <=> Acetoacetyl-CoA. Succinyl-CoA + Acetoacetate <=> Succinate + Acetoacetyl-CoA (R00410, EC 2.8.3.5). Catalysed by 3-oxoacid CoA-transferase subunit A: AOT96_06545, AOT96_16425, AOT96_19650; 3-oxoacid CoA-transferase subunit B: AOT96_06540, AOT96_16420, AOT96_19655.
  Acetoacetate => Acetoacetyl-CoA. ATP + Acetoacetate + CoA <=> AMP + Diphosphate + Acetoacetyl-CoA (R01357, EC 6.2.1.16). Catalysed by acetoacetyl-CoA synthetase: AOT96_31820.
  L-Valine <=> 3-Methyl-2-oxobutanoic acid. L-Valine + 2-Oxoglutarate <=> 3-Methyl-2-oxobutanoic acid + L-Glutamate (R01214, EC 2.6.1.42). Catalysed by branched-chain amino acid aminotransferase: AOT96_28050.
  L-Valine <=> 3-Methyl-2-oxobutanoic acid. L-Valine + H2O + NAD+ <=> 3-Methyl-2-oxobutanoic acid + Ammonia + NADH + H+ (R01434, EC 1.4.1.23). Catalysed by valine dehydrogenase (NAD+): AOT96_00280.
  2-Methyl-3-oxopropanoate => Propanoyl-CoA. 2-Methyl-3-oxopropanoate + CoA + NAD+ <=> Propanoyl-CoA + CO2 + NADH + H+ (R00922, EC 1.2.1.27). Catalysed by malonate-semialdehyde dehydrogenase (acetylating) / methylmalonate-semialdehyde dehydrogenase: AOT96_06300, AOT96_20530, AOT96_30255.
  L-Isoleucine <=> (S)-3-Methyl-2-oxopentanoic acid. L-Isoleucine + 2-Oxoglutarate <=> (S)-3-Methyl-2-oxopentanoic acid + L-Glutamate (R02199, EC 2.6.1.42). Catalysed by branched-chain amino acid aminotransferase: AOT96_28050.
  L-3-Aminoisobutanoate <=> (S)-Methylmalonate semialdehyde. L-3-Aminoisobutanoate + 2-Oxoglutarate <=> (S)-Methylmalonate semialdehyde + L-Glutamate (R04188, EC 2.6.1.22). Catalysed by 4-aminobutyrate aminotransferase / (S)-3-amino-2-methylpropionate transaminase / 5-aminovalerate transaminase: AOT96_06790, AOT96_08010, AOT96_13630.

Modules complete in this genome:
  Propanoyl-CoA metabolism, propanoyl-CoA => succinyl-CoA (M00741)
